MapMan bin: Polyamine metabolism > putrescine biosynthesis > plastidial/nuclear pathway > N-carbamoylputrescine amidohydrolase
Species: Eucalyptus grandis
Database: MapMan bin assignment (PLAZA 5.0)
Identifier: 8.1.1.3
Parent bin: Polyamine metabolism > putrescine biosynthesis > plastidial/nuclear pathway

Genes assigned to this bin (1):
- LOC104421305 (N-carbamoylputrescine amidase)
